EMBL GEMs Commensalibacter intestini A911: Cell Envelope Biosynthesis
Organism: Commensalibacter intestini A911
108 reactions and 40 genes.
The model file names no subsystems; reactions are grouped by the subsystem or pathway that their identifiers have in BiGG, VMH, KEGG or MetaCyc, so a group may be only a fragment of its pathway.

- Acetoacetyl-ACP + H+ + NADPH <-> (3R)-3-Hydroxyacyl-[acyl-carrier protein] + NADP+ in the cytosol. 3-oxoacyl-[acyl-carrier-protein] reductase (n-C4:0) (EC 1.1.1.100), encoded by WP_008854808.1 or WP_008854842.1 or WP_040364192.1.
- (3R)-3-Hydroxyacyl-[acyl-carrier protein] -> But-2-enoyl-[acyl-carrier protein] + H2O in the cytosol. 3-hydroxyacyl-[acyl-carrier-protein] dehydratase (n-C4:0) (EC 4.2.1.58), encoded by WP_008854047.1.
- But-2-enoyl-[acyl-carrier protein] + H+ + NADH -> Butyryl-ACP (n-C4:0ACP) + NAD+ in the cytosol. Enoyl-[acyl-carrier-protein] reductase (NADH) (n-C4:0) (EC 2.3.1.-), encoded by WP_008855091.1.
- Butyryl-ACP (n-C4:0ACP) + H+ + Malonyl-[acyl-carrier protein] -> 3-Oxohexanoyl-[acyl-carrier protein] + Acyl carrier protein + CO2 in the cytosol. 3-oxoacyl-[acyl-carrier-protein] synthase (n-C6:0) (EC 2.3.1.86), encoded by WP_008853626.1 or WP_040364249.1.
- 3-Oxohexanoyl-[acyl-carrier protein] + H+ + NADPH <-> (R)-3-Hydroxyhexanoyl-[acyl-carrier protein] + NADP+ in the cytosol. 3-oxoacyl-[acyl-carrier-protein] reductase (n-C6:0) (EC 2.3.1.86), encoded by WP_008854808.1 or WP_008854842.1 or WP_040364192.1.
- (R)-3-Hydroxyhexanoyl-[acyl-carrier protein] -> H2O + Trans-Hex-2-enoyl-[acyl-carrier protein] in the cytosol. 3-hydroxyacyl-[acyl-carrier-protein] dehydratase (n-C6:0) (EC 4.2.1.59), encoded by WP_008854047.1.
- H+ + NADH + Trans-Hex-2-enoyl-[acyl-carrier protein] -> Hexanoyl-ACP (n-C6:0ACP) + NAD+ in the cytosol. Enoyl-[acyl-carrier-protein] reductase (NADH) (n-C6:0) (EC 2.3.1.-), encoded by WP_008855091.1.
- H+ + Hexanoyl-ACP (n-C6:0ACP) + Malonyl-[acyl-carrier protein] -> 3-Oxooctanoyl-[acyl-carrier protein] + Acyl carrier protein + CO2 in the cytosol. 3-oxoacyl-[acyl-carrier-protein] synthase (n-C8:0) (EC 2.3.1.86), encoded by WP_008853626.1 or WP_040364249.1.
- 3-Oxooctanoyl-[acyl-carrier protein] + H+ + NADPH <-> (R)-3-Hydroxyoctanoyl-[acyl-carrier protein] + NADP+ in the cytosol. 3-oxoacyl-[acyl-carrier-protein] reductase (n-C8:0) (EC 2.3.1.86), encoded by WP_008854808.1 or WP_008854842.1 or WP_040364192.1.
- (R)-3-Hydroxyoctanoyl-[acyl-carrier protein] -> H2O + Trans-Oct-2-enoyl-[acyl-carrier protein] in the cytosol. 3-hydroxyacyl-[acyl-carrier-protein] dehydratase (n-C8:0) (EC 4.2.1.59), encoded by WP_008854047.1.
- H+ + NADH + Trans-Oct-2-enoyl-[acyl-carrier protein] -> NAD+ + Octanoyl-ACP (n-C8:0ACP) in the cytosol. Enoyl-[acyl-carrier-protein] reductase (NADH) (n-C8:0) (EC 2.3.1.-), encoded by WP_008855091.1.
- H+ + Malonyl-[acyl-carrier protein] + Octanoyl-ACP (n-C8:0ACP) -> 3-Oxodecanoyl-[acyl-carrier protein] + Acyl carrier protein + CO2 in the cytosol. 3-oxoacyl-[acyl-carrier-protein] synthase (n-C10:0) (EC 2.3.1.86), encoded by WP_008853626.1 or WP_040364249.1.
- 3-Oxodecanoyl-[acyl-carrier protein] + H+ + NADPH <-> (R)-3-Hydroxydecanoyl-[acyl-carrier protein] + NADP+ in the cytosol. 3-oxoacyl-[acyl-carrier-protein] reductase (n-C10:0) (EC 2.3.1.86), encoded by WP_008854808.1 or WP_008854842.1 or WP_040364192.1.
- (R)-3-Hydroxydecanoyl-[acyl-carrier protein] -> H2O + Trans-Dec-2-enoyl-[acyl-carrier protein] in the cytosol. 3-hydroxyacyl-[acyl-carrier-protein] dehydratase (n-C10:0) (EC 4.2.1.59), encoded by WP_008854047.1.
- H+ + NADH + Trans-Dec-2-enoyl-[acyl-carrier protein] -> Decanoyl-ACP (n-C10:0ACP) + NAD+ in the cytosol. Enoyl-[acyl-carrier-protein] reductase (NADH) (n-C10:0) (EC 2.3.1.-), encoded by WP_008855091.1.
- Decanoyl-ACP (n-C10:0ACP) + H+ + Malonyl-[acyl-carrier protein] -> 3-Oxododecanoyl-[acyl-carrier protein] + Acyl carrier protein + CO2 in the cytosol. 3-oxoacyl-[acyl-carrier-protein] synthase (n-C12:0) (EC 2.3.1.86), encoded by WP_008853626.1 or WP_040364249.1.
- 3-Oxododecanoyl-[acyl-carrier protein] + H+ + NADPH <-> (R)-3-Hydroxydodecanoyl-[acyl-carrier protein] + NADP+ in the cytosol. 3-oxoacyl-[acyl-carrier-protein] reductase (n-C12:0) (EC 2.3.1.86), encoded by WP_008854808.1 or WP_008854842.1 or WP_040364192.1.
- (R)-3-Hydroxydodecanoyl-[acyl-carrier protein] -> H2O + Trans-Dodec-2-enoyl-[acyl-carrier protein] in the cytosol. 3-hydroxyacyl-[acyl-carrier-protein] dehydratase (n-C12:0) (EC 4.2.1.59), encoded by WP_008854047.1.
- H+ + NADH + Trans-Dodec-2-enoyl-[acyl-carrier protein] -> Dodecanoyl-ACP (n-C12:0ACP) + NAD+ in the cytosol. Enoyl-[acyl-carrier-protein] reductase (NADH) (n-C12:0) (EC 2.3.1.-), encoded by WP_008855091.1.
- Dodecanoyl-ACP (n-C12:0ACP) + H+ + Malonyl-[acyl-carrier protein] -> 3-Oxotetradecanoyl-[acyl-carrier protein] + Acyl carrier protein + CO2 in the cytosol. 3-oxoacyl-[acyl-carrier-protein] synthase (n-C14:0) (EC 2.3.1.86), encoded by WP_008853626.1 or WP_040364249.1.
- 3-Oxotetradecanoyl-[acyl-carrier protein] + H+ + NADPH <-> (R)-3-Hydroxytetradecanoyl-[acyl-carrier protein] + NADP+ in the cytosol. 3-oxoacyl-[acyl-carrier-protein] reductase (n-C14:0) (EC 2.3.1.86), encoded by WP_008854808.1 or WP_008854842.1 or WP_040364192.1.
- (R)-3-Hydroxytetradecanoyl-[acyl-carrier protein] -> H2O + Trans-Tetradec-2-enoyl-[acyl-carrier protein] in the cytosol. 3-hydroxyacyl-[acyl-carrier-protein] dehydratase (n-C14:0) (EC 4.2.1.59), encoded by WP_008854047.1.
- H+ + NADH + Trans-Tetradec-2-enoyl-[acyl-carrier protein] -> Myristoyl-ACP (n-C14:0ACP) + NAD+ in the cytosol. Enoyl-[acyl-carrier-protein] reductase (NADH) (n-C14:0) (EC 2.3.1.-), encoded by WP_008855091.1.
- H+ + Malonyl-[acyl-carrier protein] + Myristoyl-ACP (n-C14:0ACP) -> 3-Oxohexadecanoyl-[acyl-carrier protein] + Acyl carrier protein + CO2 in the cytosol. 3-oxoacyl-[acyl-carrier-protein] synthase (n-C16:0) (EC 2.3.1.86), encoded by WP_008853626.1 or WP_040364249.1.
- 3-Oxohexadecanoyl-[acyl-carrier protein] + H+ + NADPH <-> R-3-hydroxypalmitoyl-[acyl-carrier protein] + NADP+ in the cytosol. 3-oxoacyl-[acyl-carrier-protein] reductase (n-C16:0) (EC 2.3.1.86), encoded by WP_008854808.1 or WP_008854842.1 or WP_040364192.1.
- R-3-hydroxypalmitoyl-[acyl-carrier protein] -> H2O + Trans-Hexadec-2-enoyl-[acyl-carrier protein] in the cytosol. 3-hydroxyacyl-[acyl-carrier-protein] dehydratase (n-C16:0) (EC 4.2.1.59), encoded by WP_008854047.1.
- H+ + NADH + Trans-Hexadec-2-enoyl-[acyl-carrier protein] -> NAD+ + Palmitoyl-ACP (n-C16:0ACP) in the cytosol. Enoyl-[acyl-carrier-protein] reductase (NADH) (n-C16:0) (EC 1.3.1.9), encoded by WP_008855091.1.
- H+ + Malonyl-[acyl-carrier protein] + Palmitoyl-ACP (n-C16:0ACP) -> 3-Oxooctadecanoyl-[acyl-carrier protein] + Acyl carrier protein + CO2 in the cytosol. 3-oxoacyl-[acyl-carrier-protein] synthase (n-C18:0) (EC 2.3.1.41), encoded by WP_008853626.1 or WP_040364249.1.
- 3-Oxooctadecanoyl-[acyl-carrier protein] + H+ + NADPH <-> (R)-3-Hydroxyoctadecanoyl-[acyl-carrier protein] + NADP+ in the cytosol. 3-oxoacyl-[acyl-carrier-protein] reductase (n-C18:0) (EC 1.1.1.100), encoded by WP_008854808.1 or WP_008854842.1 or WP_040364192.1.
- (R)-3-Hydroxyoctadecanoyl-[acyl-carrier protein] -> H2O + Trans-octadec-2-enoyl-[acyl-carrier protein] in the cytosol. 3-hydroxyacyl-[acyl-carrier-protein] dehydratase (n-C18:0) (EC 4.2.1.61), encoded by WP_008854047.1.
- H+ + NADH + Trans-octadec-2-enoyl-[acyl-carrier protein] -> NAD+ + Octadecanoyl-ACP (n-C18:0ACP) in the cytosol. Enoyl-[acyl-carrier-protein] reductase (NADH) (n-C18:0) (EC 1.3.1.9), encoded by WP_008855091.1.
- Acyl carrier protein + ATP + Tetradecanoate (n-C14:0) -> AMP + Myristoyl-ACP (n-C14:0ACP) + Diphosphate in the cytosol. Acyl-[acyl-carrier-protein] synthetase (n-C14:0) (EC 6.2.1.20), encoded by WP_050798401.1 or (WP_008854809.1 and WP_050798401.1).
- Acyl carrier protein + ATP + Tetradecenoate (n-C14:1) -> AMP + Diphosphate + Cis-tetradec-7-enoyl-[acyl-carrier protein] (n-C14:1) in the cytosol. Acyl-[acyl-carrier-protein] synthetase  (n-C14:1) (EC 6.2.1.20), encoded by WP_050798401.1 or (WP_008854809.1 and WP_050798401.1).
- H+ + Malonyl-[acyl-carrier protein] + Cis-tetradec-7-enoyl-[acyl-carrier protein] (n-C14:1) -> 3-oxo-cis-palm-9-eoyl-[acyl-carrier protein] + Acyl carrier protein + CO2 in the cytosol. 3-oxoacyl-[acyl-carrier-protein] synthase (n-C16:1) (EC 2.3.1.41), encoded by WP_008853626.1 or WP_040364249.1.
- 3-oxo-cis-palm-9-eoyl-[acyl-carrier protein] + H+ + NADPH -> (R)-3-hydroxy-cis-palm-9-eoyl-[acyl-carrier protein] + NADP+ in the cytosol. 3-oxoacyl-[acyl-carrier-protein] reductase (n-C16:1) (EC 1.1.1.100), encoded by WP_008854808.1 or WP_008854842.1 or WP_040364192.1.
- (R)-3-hydroxy-cis-palm-9-eoyl-[acyl-carrier protein] -> H2O + Trans-3-cis-9-palmitoleoyl-[acyl-carrier protein] in the cytosol. 3-hydroxyacyl-[acyl-carrier-protein] dehydratase (n-C16:1) (EC 4.2.1.61), encoded by WP_008854047.1.
- H+ + NADH + Trans-3-cis-9-palmitoleoyl-[acyl-carrier protein] -> Cis-hexadec-9-enoyl-[acyl-carrier protein] (n-C16:1) + NAD+ in the cytosol. Enoyl-[acyl-carrier-protein] reductase (NADH) (n-C16:1) (EC 1.3.1.9), encoded by WP_008855091.1.
- H+ + Cis-hexadec-9-enoyl-[acyl-carrier protein] (n-C16:1) + Malonyl-[acyl-carrier protein] -> 3-oxo-cis-vacc-11-enoyl-[acyl-carrier protein] + Acyl carrier protein + CO2 in the cytosol. 3-oxoacyl-[acyl-carrier-protein] synthase (n-C18:1) (EC 2.3.1.179), encoded by WP_008853626.1 or WP_040364249.1.
- 3-oxo-cis-vacc-11-enoyl-[acyl-carrier protein] + H+ + NADPH -> (R)-3-hydroxy-cis-vacc-11-enoyl-[acyl-carrier protein] + NADP+ in the cytosol. 3-oxoacyl-[acyl-carrier-protein] reductase (n-C18:1) (EC 1.1.1.100), encoded by WP_008854808.1 or WP_008854842.1 or WP_040364192.1.
- (R)-3-hydroxy-cis-vacc-11-enoyl-[acyl-carrier protein] -> H2O + Trans-3-cis-11-vacceoyl-[acyl-carrier protein] in the cytosol. 3-hydroxyacyl-[acyl-carrier-protein] dehydratase (n-C18:1) (EC 4.2.1.61), encoded by WP_008854047.1.
- H+ + NADH + Trans-3-cis-11-vacceoyl-[acyl-carrier protein] -> NAD+ + Cis-octadec-11-enoyl-[acyl-carrier protein] (n-C18:1) in the cytosol. Enoyl-[acyl-carrier-protein] reductase (NADH) (n-C18:1) (EC 1.3.1.9), encoded by WP_008855091.1.
- Acyl carrier protein + ATP + Hexadecanoate (n-C16:0) -> AMP + Palmitoyl-ACP (n-C16:0ACP) + Diphosphate in the cytosol. Acyl-[acyl-carrier-protein] synthetase  (n-C16:0) (EC 6.2.1.20), encoded by WP_050798401.1 or (WP_008854809.1 and WP_050798401.1).
- Acyl carrier protein + ATP + Hexadecenoate (n-C16:1) -> AMP + Cis-hexadec-9-enoyl-[acyl-carrier protein] (n-C16:1) + Diphosphate in the cytosol. Acyl-[acyl-carrier-protein] synthetase  (n-C16:1), encoded by WP_050798401.1 or (WP_008854809.1 and WP_050798401.1).
- H2O + Cis-hexadec-9-enoyl-[acyl-carrier protein] (n-C16:1) -> Acyl carrier protein + H+ + Hexadecenoate (n-C16:1) in the cytosol. Fatty-acyl-ACP hydrolase (EC 3.1.2.14), no gene assigned.
- Acyl carrier protein + ATP + Octadecenoate (n-C18:1) -> AMP + Cis-octadec-11-enoyl-[acyl-carrier protein] (n-C18:1) + Diphosphate in the cytosol. Acyl-[acyl-carrier-protein] synthetase  (n-C18:1), encoded by WP_050798401.1 or (WP_008854809.1 and WP_050798401.1).
- Acyl carrier protein + ATP + Octadecanoate (n-C18:0) -> AMP + Octadecanoyl-ACP (n-C18:0ACP) + Diphosphate in the cytosol. Acyl-[acyl-carrier-protein] synthetase  (n-C18:0) (EC 6.2.1.20), encoded by WP_008854809.1 and WP_050798401.1.
- Acyl carrier protein + ATP + Dodecanoate (n-C12:0) -> AMP + Dodecanoyl-ACP (n-C12:0ACP) + Diphosphate in the cytosol. Acyl-[acyl-carrier-protein] synthetase  (n-C12:0) (EC 6.2.1.), encoded by WP_008854809.1 and WP_050798401.1.
- Acyl carrier protein + ATP + Decanoate (n-C10:0) -> AMP + Decanoyl-ACP (n-C10:0ACP) + Diphosphate in the cytosol. Acyl-[acyl-carrier-protein] synthetase  (n-C10:0) (EC 6.2.1.20), encoded by WP_008854809.1 and WP_050798401.1.
- Acyl carrier protein + ATP + Octanoate (n-C8:0) -> AMP + Octanoyl-ACP (n-C8:0ACP) + Diphosphate in the cytosol. Acyl-[acyl-carrier-protein] synthetase  (n-C8:0) (EC 6.2.1.), encoded by WP_008854809.1 and WP_050798401.1.
- Trans-Dec-2-enoyl-[acyl-carrier protein] <-> Cis-dec-3-enoyl-[acyl-carrier protein] (n-C10:1) in the cytosol. Trans-2-decenoyl-ACP isomerase, encoded by WP_008854047.1.
- Cis-dec-3-enoyl-[acyl-carrier protein] (n-C10:1) + H+ + Malonyl-[acyl-carrier protein] -> 3-oxo-cis-dodec-5-enoyl-[acyl-carrier protein] + Acyl carrier protein + CO2 in the cytosol. 3-oxoacyl-[acyl-carrier-protein] synthase (n-C12:1) (EC 2.3.1.41), encoded by WP_008853626.1 or WP_040364249.1.
- 3-oxo-cis-dodec-5-enoyl-[acyl-carrier protein] + H+ + NADPH -> (R)-3-hydroxy-cis-dodec-5-enoyl-[acyl-carrier protein] + NADP+ in the cytosol. 3-oxoacyl-[acyl-carrier-protein] reductase (n-C12:1) (EC 1.1.1.100), encoded by WP_008854808.1 or WP_008854842.1 or WP_040364192.1.
- (R)-3-hydroxy-cis-dodec-5-enoyl-[acyl-carrier protein] -> H2O + Trans-3-cis-5-dodecenoyl-[acyl-carrier protein] in the cytosol. 3-hydroxyacyl-[acyl-carrier-protein] dehydratase (n-C12:1) (EC 4.2.1.61), encoded by WP_008854047.1.
- H+ + NADH + Trans-3-cis-5-dodecenoyl-[acyl-carrier protein] -> Cis-dodec-5-enoyl-[acyl-carrier protein] (n-C12:1) + NAD+ in the cytosol. Enoyl-[acyl-carrier-protein] reductase (NADH) (n-C12:1) (EC 1.3.1.9), encoded by WP_008855091.1.
- Cis-dodec-5-enoyl-[acyl-carrier protein] (n-C12:1) + H+ + Malonyl-[acyl-carrier protein] -> 3-oxo-cis-myristol-7-eoyl-[acyl-carrier protein] + Acyl carrier protein + CO2 in the cytosol. 3-oxoacyl-[acyl-carrier-protein] synthase (n-C14:1) (EC 2.3.1.41), encoded by WP_008853626.1 or WP_040364249.1.
- 3-oxo-cis-myristol-7-eoyl-[acyl-carrier protein] + H+ + NADPH -> (R)-3-hydroxy-cis-myristol-7-eoyl-[acyl-carrier protein] + NADP+ in the cytosol. 3-oxoacyl-[acyl-carrier-protein] reductase (n-C14:1) (EC 1.1.1.100), encoded by WP_008854808.1 or WP_008854842.1 or WP_040364192.1.
- (R)-3-hydroxy-cis-myristol-7-eoyl-[acyl-carrier protein] -> H2O + Trans-3-cis-7-myristoleoyl-[acyl-carrier protein] in the cytosol. 3-hydroxyacyl-[acyl-carrier-protein] dehydratase (n-C14:1) (EC 4.2.1.61), encoded by WP_008854047.1.
- H+ + NADH + Trans-3-cis-7-myristoleoyl-[acyl-carrier protein] -> NAD+ + Cis-tetradec-7-enoyl-[acyl-carrier protein] (n-C14:1) in the cytosol. Enoyl-[acyl-carrier-protein] reductase (NADH) (n-C14:1) (EC 1.3.1.9), encoded by WP_008855091.1.
- 2 D-Alanine + ATP <-> ADP + D-Alanyl-D-alanine + H+ + Phosphate in the cytosol. D-alanine-D-alanine ligase (reversible) (EC 6.3.2.4), encoded by WP_008853083.1.
- D-Alanyl-D-alanine + ATP + UDP-N-acetylmuramoyl-L-alanyl-D-gamma-glutamyl-meso-2,6-diaminopimelate -> ADP + H+ + Phosphate + UDP-N-acetylmuramoyl-L-alanyl-D-glutamyl-meso-2,6-diaminopimeloyl-D-alanyl-D-alanine in the cytosol. UDP-N-acetylmuramoyl-L-alanyl-D-glutamyl-meso-2,6-diaminopimeloyl-D-alanyl-D-alanine synthetase (EC 6.3.2.10), encoded by WP_008853090.1.
- Undecaprenyl phosphate + UDP-N-acetylmuramoyl-L-alanyl-D-glutamyl-meso-2,6-diaminopimeloyl-D-alanyl-D-alanine -> Undecaprenyl-diphospho-N-acetylmuramoyl-L-alanyl-D-glutamyl-meso-2,6-diaminopimeloyl-D-alanyl-D-alanine + UMP in the cytosol. Phospho-N-acetylmuramoyl-pentapeptide-transferase (meso-2,6-diaminopimelate) (EC 2.7.8.13), encoded by WP_008853089.1.
- UDP-N-acetyl-D-glucosamine + Undecaprenyl-diphospho-N-acetylmuramoyl-L-alanyl-D-glutamyl-meso-2,6-diaminopimeloyl-D-alanyl-D-alanine -> H+ + Undecaprenyl-diphospho-N-acetylmuramoyl-(N-acetylglucosamine)-L-ala-D-glu-meso-2,6-diaminopimeloyl-D-ala-D-ala + UDP in the cytosol. UDP-N-acetylglucosamine-N-acetylmuramyl-(pentapeptide)pyrophosphoryl-undecaprenol N-acetylglucosamine transferase (EC 2.4.1.227), encoded by WP_008853086.1.
- Ethanolamine -> Acetaldehyde + Ammonium in the cytosol. Ethanolamine ammonia-lyase (EC 4.3.1.7), encoded by WP_008855048.1 and WP_008855049.1.
- Decanoyl-CoA (n-C10:0CoA) + H2O -> CoA + Decanoate (n-C10:0) + H+ in the cytosol. Fatty-acid-CoA thioesterase (decanoate) (EC 3.1.2.2), no gene assigned.
- H2O + Octanoyl-CoA (n-C8:0CoA) -> CoA + H+ + Octanoate (n-C8:0) in the cytosol. Fatty-acid-CoA thioesterase (octanoate), no gene assigned.
- ATP [cytosol] + CoA [cytosol] + Dodecanoate (n-C12:0) [periplasm] + H+ [periplasm] -> AMP [cytosol] + Dodecanoyl-CoA (n-C12:0CoA) [cytosol] + H+ [cytosol] + Diphosphate [cytosol]. Fatty-acid-CoA ligase (dodecanoate transport via vectoral Co-A coupling), encoded by WP_008855097.1 or WP_083813314.1.
- ATP [cytosol] + CoA [cytosol] + H+ [periplasm] + Tetradecanoate (n-C14:0) [periplasm] -> AMP [cytosol] + H+ [cytosol] + Diphosphate [cytosol] + Tetradecanoyl-CoA (n-C14:0CoA) [cytosol]. Fatty-acid-CoA ligase (tetradecanoate transport via vectoral Co-A coupling), encoded by WP_008855097.1 or WP_083813314.1.
- H2O + Tetradecanoyl-CoA (n-C14:0CoA) -> CoA + H+ + Tetradecanoate (n-C14:0) in the cytosol. Fatty-acid-CoA thioesterase (tetradecanoate) (EC 3.1.2.2), no gene assigned.
- ATP [cytosol] + CoA [cytosol] + H+ [periplasm] + Tetradecenoate (n-C14:1) [periplasm] -> AMP [cytosol] + H+ [cytosol] + Diphosphate [cytosol] + Tetradecenoyl-CoA (n-C14:1CoA) [cytosol]. Fatty-acid-CoA ligase (tetradecenoate transport via vectoral Co-A coupling), encoded by WP_008855097.1 or WP_083813314.1.
- H2O + Tetradecenoyl-CoA (n-C14:1CoA) -> CoA + H+ + Tetradecenoate (n-C14:1) in the cytosol. Fatty-acid-CoA thioesterase (tetradecenoate), no gene assigned.
- ATP [cytosol] + CoA [cytosol] + H+ [periplasm] + Hexadecanoate (n-C16:0) [periplasm] -> AMP [cytosol] + H+ [cytosol] + Palmitoyl-CoA (n-C16:0CoA) [cytosol] + Diphosphate [cytosol]. Fatty-acid-CoA ligase (hexadecanoate transport via vectoral Co-A coupling), encoded by WP_008855097.1 or WP_083813314.1.
- H2O + Palmitoyl-CoA (n-C16:0CoA) -> CoA + H+ + Hexadecanoate (n-C16:0) in the cytosol. Fatty-acid-CoA thioesterase (hexadecanoate) (EC 3.1.2.22), no gene assigned.
- ATP [cytosol] + CoA [cytosol] + H+ [periplasm] + Hexadecenoate (n-C16:1) [periplasm] -> AMP [cytosol] + H+ [cytosol] + Hexadecenoyl-CoA (n-C16:1CoA) [cytosol] + Diphosphate [cytosol]. Fatty-acid-CoA ligase (hexadecenoate transport via vectoral Co-A coupling), encoded by WP_008855097.1 or WP_083813314.1.
- H2O + Hexadecenoyl-CoA (n-C16:1CoA) -> CoA + H+ + Hexadecenoate (n-C16:1) in the cytosol. Fatty-acid-CoA thioesterase (hexadecenoate), no gene assigned.
- ATP [cytosol] + CoA [cytosol] + H+ [periplasm] + Octadecanoate (n-C18:0) [periplasm] -> AMP [cytosol] + H+ [cytosol] + Diphosphate [cytosol] + Stearoyl-CoA (n-C18:0CoA) [cytosol]. Fatty-acid-CoA ligase (octadecanoate transport via vectoral Co-A coupling), encoded by WP_008855097.1 or WP_083813314.1.
- H2O + Stearoyl-CoA (n-C18:0CoA) -> CoA + H+ + Octadecanoate (n-C18:0) in the cytosol. Fatty-acid-CoA thioesterase (octadecanoate) (EC 3.1.2.2), no gene assigned.
- ATP [cytosol] + CoA [cytosol] + H+ [periplasm] + Octadecenoate (n-C18:1) [periplasm] -> AMP [cytosol] + H+ [cytosol] + Octadecenoyl-CoA (n-C18:1CoA) [cytosol] + Diphosphate [cytosol]. Fatty-acid-CoA ligase (octadecenoate transport via vectoral Co-A coupling), encoded by WP_008855097.1 or WP_083813314.1.
- H2O + Octadecenoyl-CoA (n-C18:1CoA) -> CoA + H+ + Octadecenoate (n-C18:1) in the cytosol. Fatty-acid-CoA thioesterase (octadecenoate), no gene assigned.
- ATP [cytosol] + CoA [cytosol] + H+ [periplasm] + Hexanoate (n-C6:0) [periplasm] -> AMP [cytosol] + H+ [cytosol] + Hexanoyl-CoA (n-C6:0CoA) [cytosol] + Diphosphate [cytosol]. Fatty-acid-CoA ligase (hexanoate transport via vectoral Co-A coupling), encoded by WP_008855097.1 or WP_083813314.1.
- Acetyl-CoA + D-Glucosamine 1-phosphate -> N-Acetyl-D-glucosamine 1-phosphate + CoA + H+ in the cytosol. Glucosamine-1-phosphate N-acetyltransferase (EC 2.3.1.157), encoded by WP_008853716.1.
- N-Acetyl-D-glucosamine 1-phosphate + H+ + UTP -> Diphosphate + UDP-N-acetyl-D-glucosamine in the cytosol. UDP-N-acetylglucosamine diphosphorylase (EC 2.7.7.23), encoded by WP_008853716.1.
- UDP-N-acetyl-D-glucosamine + Undecaprenyl phosphate -> UMP + Undecaprenyl diphospho N-acetyl-glucosamine in the cytosol. UDP-N-acetylglucosamine:undecaprenylphosphate N-acetylglucosamine -1-phosphate transferase, encoded by WP_008854079.1.
- Phosphoenolpyruvate + UDP-N-acetyl-D-glucosamine -> Phosphate + UDP-N-acetyl-3-O-(1-carboxyvinyl)-D-glucosamine in the cytosol. UDP-N-acetylglucosamine 1-carboxyvinyltransferase (EC 2.5.1.7), encoded by WP_008854880.1.
- H+ + NADPH + UDP-N-acetyl-3-O-(1-carboxyvinyl)-D-glucosamine -> NADP+ + UDP-N-acetylmuramate in the cytosol. UDP-N-acetylenolpyruvoylglucosamine reductase (EC 1.3.1.98), encoded by WP_008853084.1.
- L-Alanine + ATP + UDP-N-acetylmuramate -> ADP + H+ + Phosphate + UDP-N-acetylmuramoyl-L-alanine in the cytosol. UDP-N-acetylmuramoyl-L-alanine synthetase (EC 6.3.2.8), encoded by WP_008853085.1.
- ATP + D-Glutamate + UDP-N-acetylmuramoyl-L-alanine -> ADP + H+ + Phosphate + UDP-N-acetylmuramoyl-L-alanyl-D-glutamate in the cytosol. UDP-N-acetylmuramoyl-L-alanyl-D-glutamate synthetase (EC 6.3.2.9), encoded by WP_008853088.1.
- Meso-2,6-Diaminoheptanedioate + ATP + UDP-N-acetylmuramoyl-L-alanyl-D-glutamate -> ADP + H+ + Phosphate + UDP-N-acetylmuramoyl-L-alanyl-D-gamma-glutamyl-meso-2,6-diaminopimelate in the cytosol. UDP-N-acetylmuramoyl-L-alanyl-D-glutamyl-meso-2,6-diaminopimelate synthetase (EC 6.3.2.13), encoded by WP_008853091.1.
- DTTP + D-Glucose 1-phosphate + H+ -> DTDPglucose + Diphosphate in the cytosol. Glucose-1-phosphate thymidylyltransferase (EC 2.7.7.24), encoded by WP_040364312.1.
- DTDPglucose -> DTDP-4-dehydro-6-deoxy-D-glucose + H2O in the cytosol. DTDPglucose 4,6-dehydratase (EC 4.2.1.46), encoded by WP_008853551.1 or WP_008854673.1.
- DTDP-4-dehydro-6-deoxy-D-glucose -> DTDP-4-dehydro-6-deoxy-L-mannose in the cytosol. DTDP-4-dehydrorhamnose 3,5-epimerase (EC 5.1.3.13), encoded by WP_008854675.1.
- DTDP-4-dehydro-6-deoxy-L-mannose + H+ + NADPH -> DTDP-L-rhamnose + NADP+ in the cytosol. DTDP-4-dehydrorhamnose reductase (EC 1.1.1.133), encoded by WP_008854676.1.
- D-Glucose 1-phosphate + H+ + UTP -> Diphosphate + UDPglucose in the cytosol. UTP-glucose-1-phosphate uridylyltransferase (irreversible) (EC 2.7.7.9), encoded by WP_008855111.1.
- H2O + 2 NAD+ + UDPglucose -> 3 H+ + 2 NADH + UDP-D-glucuronate in the cytosol. UDPglucose 6-dehydrogenase (EC 1.1.1.22), encoded by WP_040364256.1.
- D-Fructose 6-phosphate + L-Glutamine -> D-Glucosamine 6-phosphate + L-Glutamate in the cytosol. Glutamine-fructose-6-phosphate transaminase (EC 2.6.1.16), encoded by WP_008853717.1.
- D-Glucosamine 1-phosphate <-> D-Glucosamine 6-phosphate in the cytosol. Phosphoglucosamine mutase (EC 5.4.2.10), encoded by WP_008853502.1.
- D-Glutamate <-> L-Glutamate in the cytosol. Glutamate racemase (EC 5.1.1.3), encoded by WP_008853124.1.
- H2O + Two disacharide linked murein units, pentapeptide crosslinked tetrapeptide (A2pm->D-ala) (middle of chain) -> D-Alanine + Two disacharide linked murein units, tetrapeptide corsslinked tetrapeptide (A2pm->D-ala) (middle of chain) in the extracellular space. Murein D,D-carboxypeptidase (murein5px4p) (periplasm) (EC 3.4.16.4), encoded by WP_008854165.1.
- H2O + Three disacharide linked murein units (pentapeptide crosslinked tetrapeptide (A2pm->D-ala) tetrapeptide corsslinked tetrapeptide (A2pm->D-ala)) (middle of chain) -> D-Alanine + Three disacharide linked murein units (tetrapeptide crosslinked tetrapeptide (A2pm->D-ala) & tetrapeptide corsslinked tetrapeptide (A2pm->D-ala)) (middle of chain) in the extracellular space. Murein D,D-carboxypeptidase (murein5px4px4p) (periplasm) (EC 3.4.16.4), encoded by WP_008854165.1.
- H2O + Two linked disacharide pentapeptide murein units (uncrosslinked, middle of chain) -> D-Alanine + Two linked disacharide pentapeptide and tetrapeptide murein units (uncrosslinked, middle of chain) in the extracellular space. Murein D,D-carboxypeptidase (murein5p5p) (periplasm) (EC 3.4.16.4), encoded by WP_008854165.1.
- H2O + Two linked disacharide pentapeptide and tetrapeptide murein units (uncrosslinked, middle of chain) -> D-Alanine + Two linked disacharide tetrapeptide murein units (uncrosslinked, middle of chain) in the extracellular space. Murein D,D-carboxypeptidase (murein5p4p) (periplasm) (EC 3.4.16.4), encoded by WP_008854165.1.
- H2O + Two linked disacharide pentapeptide and tripeptide murein units (uncrosslinked, middle of chain) -> D-Alanine + Two linked disacharide tetrapeptide and tripeptide murein units (uncrosslinked, middle of chain) in the extracellular space. Murein D,D-carboxypeptidase (murein5p3p) (periplasm) (EC 3.4.16.4), encoded by WP_008854165.1.
- H2O + 1D-myo-Inositol 1-phosphate -> Myo-Inositol + Phosphate in the cytosol. Myo-inositol 1-phosphatase (EC 3.1.3.25), encoded by WP_008853508.1.
- H2O + Undecaprenyl diphosphate -> H+ + Phosphate + Undecaprenyl phosphate in the cytosol. Undecaprenyl-diphosphatase, encoded by WP_008853739.1.
- H2O + Undecaprenyl diphosphate -> H+ + Phosphate + Undecaprenyl phosphate in the extracellular space. Undecaprenyl-diphosphatase (periplasm), encoded by WP_008853739.1.
- H2O + Undecaprenyl diphosphate -> H+ + Phosphate + Undecaprenyl phosphate in the periplasm. Undecaprenyl-diphosphatase (periplasm), encoded by WP_008853739.1.
- UDPgalactose -> UDP-D-galacto-1,4-furanose in the cytosol. UDPgalactopyranose mutase (EC 5.4.99.9), encoded by WP_008853632.1.
- GDP-D-mannose + H2O -> GMP + 2 H+ + D-Mannose 1-phosphate in the cytosol. GDP-mannose phyrophosphatase (EC 3.6.1.21), encoded by WP_008853567.1.
- GDP + H+ + D-Mannose 1-phosphate -> GDP-D-mannose + Phosphate in the cytosol. Mannose-1-phosphate guanylyltransferase (GDP) (EC 2.7.7.22), encoded by WP_040363635.1.